Tyrosine, Tryptophan, and Phenylalanine Metabolism in Flavobacterium sinopsychrotolerans CGMCC 1 8704
Subsystem of EMBL GEMs Flavobacterium sinopsychrotolerans CGMCC 1 8704, a genome-scale metabolic model of Flavobacterium sinopsychrotolerans CGMCC 1 8704. It holds 22 reactions and 20 genes.
The model file names no subsystems; reactions are grouped by the subsystem or pathway that their identifiers have in BiGG, VMH, KEGG or MetaCyc, so a group may be only a fragment of its pathway.

1. 3-deoxy-D-arabino-heptulosonate 7-phosphate synthetase (DDPA), EC 2.5.1.54
   D-Erythrose 4-phosphate + H2O + Phosphoenolpyruvate => 2-Dehydro-3-deoxy-D-arabino-heptonate 7-phosphate + Phosphate  (cytosol)
   Genes: WP_091173436.1

2. 3-dehydroquinate synthase (DHQS), EC 4.2.3.4
   2-Dehydro-3-deoxy-D-arabino-heptonate 7-phosphate => 3-Dehydroquinate + Phosphate  (cytosol)
   Genes: WP_091169889.1

3. 3-dehydroquinate dehydratase, irreversible (DHQTi), EC 4.2.1.10
   3-Dehydroquinate => 3-Dehydroshikimate + H2O  (cytosol)
   Genes: WP_091171607.1

4. Shikimate dehydrogenase (SHK3Dr), EC 1.1.1.282
   3-Dehydroshikimate + H+ + NADPH <=> NADP+ + Shikimate  (cytosol)
   Genes: WP_091166921.1

5. Shikimate kinase (SHKK), EC 2.7.1.71
   ATP + Shikimate => ADP + H+ + Shikimate 5-phosphate  (cytosol)
   Genes: WP_091171372.1

6. 3-phosphoshikimate 1-carboxyvinyltransferase (PSCVT), EC 2.5.1.19
   Phosphoenolpyruvate + Shikimate 5-phosphate <=> 5-O-(1-Carboxyvinyl)-3-phosphoshikimate + Phosphate  (cytosol)
   Genes: WP_091173315.1

7. Chorismate synthase (CHORS), EC 4.2.3.5
   5-O-(1-Carboxyvinyl)-3-phosphoshikimate => Chorismate + Phosphate  (cytosol)
   Genes: WP_091168504.1

8. Anthranilate synthase (ANS), EC 4.1.3.27
   Chorismate + L-Glutamine => Anthranilate + L-Glutamate + H+ + Pyruvate  (cytosol)
   Genes: WP_091168155.1 or WP_091168161.1 or (WP_091168158.1 and WP_091168161.1)

9. Anthranilate phosphoribosyltransferase (ANPRT), EC 2.4.2.18
   Anthranilate + 5-Phospho-alpha-D-ribose 1-diphosphate => Diphosphate + N-(5-Phospho-D-ribosyl)anthranilate  (cytosol)
   Genes: WP_091168155.1 or WP_091168161.1

10. Phosphoribosylanthranilate isomerase (irreversible) (PRAIi), EC 5.3.1.24
   N-(5-Phospho-D-ribosyl)anthranilate => 1-(2-Carboxyphenylamino)-1-deoxy-D-ribulose 5-phosphate  (cytosol)
   Genes: WP_091169027.1

11. Indole-3-glycerol-phosphate synthase (IGPS), EC 4.1.1.48
   1-(2-Carboxyphenylamino)-1-deoxy-D-ribulose 5-phosphate + H+ => C'-(3-Indolyl)-glycerol 3-phosphate + CO2 + H2O  (cytosol)
   Genes: WP_091168151.1 or WP_091169027.1

12. Tryptophan synthase (indoleglycerol phosphate) (TRPS1), EC 4.2.1.20
   C'-(3-Indolyl)-glycerol 3-phosphate + L-Serine => Glyceraldehyde 3-phosphate + H2O + L-Tryptophan  (cytosol)
   Genes: WP_091168142.1 or (WP_091168142.1 and WP_091168148.1)

13. Tryptophan synthase (indoleglycerol phosphate) (TRPS3), EC 4.2.1.20
   C'-(3-Indolyl)-glycerol 3-phosphate => Glyceraldehyde 3-phosphate + Indole  (cytosol)
   Genes: WP_091168142.1

14. Tryptophan synthase (indole) (TRPS2), EC 4.2.1.20
   Indole + L-Serine => H2O + L-Tryptophan  (cytosol)
   Genes: WP_091168148.1

15. Phenylalanine transaminase (PHETA1), EC 2.6.1.9
   2-Oxoglutarate + L-Phenylalanine <=> L-Glutamate + Phenylpyruvate  (cytosol)
   Genes: WP_091164629.1 or WP_091165449.1 or WP_091171336.1 or WP_091173296.1

16. Tyrosine transaminase (TYRTA), EC 2.6.1.1, 2.6.1.5, 2.6.1.57
   2-Oxoglutarate + L-Tyrosine <=> 3-(4-Hydroxyphenyl)pyruvate + L-Glutamate  (cytosol)
   Genes: WP_091164629.1 or WP_091165449.1 or WP_091171336.1 or WP_091173296.1

17. Indolepyruvate ferredoxin oxidoreductase (phenylpyvurate) (IOR2b)
   CoA + Phenylpyruvate + Ferredoxin (oxidized form 4:2) <=> CO2 + H+ + Phenylacetyl-CoA + Ferredoxin (reduced form 4:2)  (cytosol)

18. Indolepyruvate ferredoxin oxidoreductase (IORb)
   CoA + Indolepyruvate + Ferredoxin (oxidized form 4:2) <=> CO2 + H+ + Ferredoxin (reduced form 4:2) + S-2-(indol-3-yl)acetyl-CoA  (cytosol)

19. Chorismate mutase (CHORM), EC 5.4.99.5
   Chorismate => Prephenate  (cytosol)
   Genes: WP_091173292.1 or WP_091173436.1

20. Prephenate dehydrogenase (PPND), EC 1.3.1.12
   NAD+ + Prephenate => 3-(4-Hydroxyphenyl)pyruvate + CO2 + NADH  (cytosol)
   Genes: WP_091173300.1

21. Prephenate dehydratase (PPNDH), EC 4.2.1.91
   H+ + Prephenate => CO2 + H2O + Phenylpyruvate  (cytosol)
   Genes: WP_091173292.1

22. Indole 3 pyruvate decarboxylase (INDPYRD), EC 4.1.1.74
   H+ + Indolepyruvate <=> CO2 + Indole 3 acetaldehyde  (cytosol)